Carbohydrate-active enzymes of one genome, by CAZy family (JGI protein ids).
Glycoside Hydrolases (GH) in 192 proteins; GlycosylTransferases (GT) in 98 proteins; Polysaccharide Lyases (PL) in 10 proteins; Carbohydrate Esterases (CE) in 18 proteins; Auxiliary Activitys (AA) in 60 proteins; Carbohydrate-Binding Modules (CBM) in 38 proteins

GH2
  553735
  408137
GH3
  411739
  664257
GH5
  542997
  548836
  527040
  662102
  194001
  503699
  508117
  184602
  533434
  512470
  495245
  426482
  413229
  556910
  662274
  429757
  502044
  562009
  481820
  639979
  434485
  408448
GH9
  38965
GH12
  480956
  528217
GH13
  619373
  500860
  552555
  495324
  471249
  619356
  601291
  583782
  463981
GH13+GH133
  551970
GH13+GT5
  161430
GH15
  586296
  529944
GH15+CBM20
  594890
GH16
  208451
  490373
  573330
  199278
  507783
  548976
  176036
  535969
  364960
  523608
  568135
  446282
  428128
  296040
  524399
  495629
  458385
  343392
  288951
  561754
  276188
  634792
  546912
  528665
  645826
  141792
  539503
  629783
  15181
GH17
  408300
  436987
  571494
  411270
GH18
  491068
  219852
  529076
  413085
  641983
  499158
  262470
  484709
  470210
  438097
GH18+CBM5+CBM5
  657255
GH20
  658660
  641163
GH23
  630110
GH24
  574470
  34291
  542418
GH27
  420519
GH28
  488250
  538120
  601775
  424457
  424493
  436170
  434887
  541404
GH30
  456692
  499925
  533241
  434848
  416037
  447647
  638570
  631507
GH31
  428573
  531432
  664370
  496741
GH35
  50061
  22326
GH37
  534859
  490896
GH38
  600810
GH47
  473833
  665660
  499885
  5857
  618324
  445600
  427442
  132940
  618317
  554151
  420333
  488602
  506008
GH55
  523960
  423819
GH63
  657843
GH71
  645919
  439518
  543650
  52886
GH72
  580114
  505902
  518700
GH72+CBM43
  490487
  519396
  665047
  454908
GH79
  541923
  583193
  589610
  495424
  433924
  529081
  555485
  532389
  293382
  446722
  550700
  489216
  535647
GH85
  496082
GH88
  194925
  412048
GH92
  185143
  465311
GH95
  478485
GH128
  24849
  526420
  39678
  493162
  428297
GH152
  414817
  260668
GH154
  553312
GH195
  115817
GHnc
  499381
  663064
  633333
  556550
  552668
  606867
  620734
  447509
  92073
  415535
  455258
  91609
  540415
  283833
GT1
  87003
  525416
  14585
  411904
  633280
GT2
  501284
  662872
  527836
  464649
  620942
  557244
  459446
  478575
  541261
  498409
  660595
  487837
  510257
  431936
  587167
  575597
  554213
  537164
  452374
GT3
  550207
GT4
  626569
  534864
  626562
  542614
  549880
  661856
GT5
  632006
  428837
GT8
  410224
  509467
  538784
  477539
  48325
  585207
  620179
  472707
GT15
  543038
  411268
  616604
GT17
  60622
GT20
  417554
  530266
  342979
  503822
  661414
GT21
  535356
GT22
  621206
  407722
  665652
  496281
  535245
  403721
  64005
GT24
  561549
GT31
  105603
GT32
  408556
GT33
  410410
GT35
  56424
  578448
GT39
  517548
  430081
  541482
  554115
  558888
GT48
  533429
  260716
GT50
  463475
GT57
  536053
  5193
GT58
  549937
GT59
  549294
GT66
  498552
GT69
  529459
GT76
  412656
GT90
  173467
  425345
  663733
  474094
  538648
  563375
  545191
  539547
  555447
  439421
GTnc
  65859
  463295
  425458
  300419
  453408
  554642
  516825
  554501
PL8
  485870
PL14
  286378
  658048
  237186
  642946
  537432
  538301
  539677
PL35
  13024
PL38
  409488
CE4
  573523
  544799
  498994
  433883
  433827
  507537
  591474
  437489
  7765
  459791
  414232
CE5
  418401
CE8
  579779
  535960
  571176
CEnc
  527525
  547375
  60809
AA1
  612653
  541221
  515264
  457366
  606903
  643559
  235394
  620432
  606527
  553904
  601223
  527567
  371150
  555678
  553526
  600070
AA2
  511389
  228478
AA3
  31283
  258260
  91451
  604687
  444004
  162828
  628307
  248703
  555496
  641691
  573052
  553801
  122149
  604677
  423472
  554221
AA5
  565009
  663744
  496598
  487530
  267022
  423183
  567769
  663930
  280267
  300461
AA6
  439083
  553301
  502925
AA7
  583567
AA9
  645287
  602236
  496220
  542535
  584925
  344330
  661607
  497274
AA14
  482741
  500603
  446713
  480764
CBM1+GH5
  439391
CBM12
  423952
  552967
CBM13
  513266
  85689
  502096
  440660
  628398
  617360
  482669
  579359
  482664
  555863
  440578
  98069
  440627
  58251
  478386
  174569
  466109
  556373
CBM18+GH16
  84634
CBM21
  487436
  663056
CBM48
  468463
CBM48+GH13
  3543
CBM50
  488089
  540635
CBM50+CBM50
  539431
CBM52+CBM52
  573649
CBMnc
  542332
  556320

The entry described above is Laccaria bicolor S238N v1.0 (LacbiS238N_1).